Pathway: Aminoacyl-tRNA biosynthesis - Zobellella sp. DQSA1
KEGG pathway zob00970
Organism: Zobellella sp. DQSA1 (Prokaryotes > Bacteria > other Gammaproteobacteria > Zobellella)
The steps and any description are KEGG's general ones. This genome's genes are matched to them by orthology.
Only part of this genome's gene assignments is listed here.
Class: Genetic Information Processing > Translation

[Reactions]
L-Tyrosine => L-Tyrosyl-tRNA(Tyr). ATP + L-Tyrosine + tRNA(Tyr) <=> AMP + Diphosphate + L-Tyrosyl-tRNA(Tyr) (R02918, EC 6.1.1.1). Catalysed by tyrosyl-tRNA synthetase: tyrS (ACEVBK_13770), tyrS (ACEVBK_17780).
L-Alanine => L-Alanyl-tRNA. ATP + L-Alanine + tRNA(Ala) <=> AMP + Diphosphate + L-Alanyl-tRNA (R03038, EC 6.1.1.7). Catalysed by alanyl-tRNA synthetase: alaS (ACEVBK_03745).
L-Arginine => L-Arginyl-tRNA(Arg). ATP + L-Arginine + tRNA(Arg) <=> AMP + Diphosphate + L-Arginyl-tRNA(Arg) (R03646, EC 6.1.1.19). Catalysed by arginyl-tRNA synthetase: argS (ACEVBK_18325).
L-Asparagine => L-Asparaginyl-tRNA(Asn). ATP + L-Asparagine + tRNA(Asn) <=> AMP + Diphosphate + L-Asparaginyl-tRNA(Asn) (R03648, EC 6.1.1.22). Catalysed by asparaginyl-tRNA synthetase: asnS (ACEVBK_07070).
L-Cysteine => L-Cysteinyl-tRNA(Cys). ATP + L-Cysteine + tRNA(Cys) <=> AMP + Diphosphate + L-Cysteinyl-tRNA(Cys) (R03650, EC 6.1.1.16). Catalysed by cysteinyl-tRNA synthetase: cysS (ACEVBK_12555).
L-Glutamine => Glutaminyl-tRNA. ATP + L-Glutamine + tRNA(Gln) <=> AMP + Diphosphate + Glutaminyl-tRNA (R03652, EC 6.1.1.18). Catalysed by glutaminyl-tRNA synthetase: glnS (ACEVBK_07835).
Glycine => Glycyl-tRNA(Gly). ATP + Glycine + tRNA(Gly) <=> AMP + Diphosphate + Glycyl-tRNA(Gly) (R03654, EC 6.1.1.14). Catalysed by glycyl-tRNA synthetase alpha chain: glyQ (ACEVBK_00110); glycyl-tRNA synthetase beta chain: glyS (ACEVBK_00105).
L-Histidine => L-Histidyl-tRNA(His). ATP + L-Histidine + tRNA(His) <=> AMP + Diphosphate + L-Histidyl-tRNA(His) (R03655, EC 6.1.1.21). Catalysed by histidyl-tRNA synthetase: hisS (ACEVBK_13880).
L-Isoleucine => L-Isoleucyl-tRNA(Ile). ATP + L-Isoleucine + tRNA(Ile) <=> AMP + Diphosphate + L-Isoleucyl-tRNA(Ile) (R03656, EC 6.1.1.5). Catalysed by isoleucyl-tRNA synthetase: ileS (ACEVBK_02565).
L-Leucine => L-Leucyl-tRNA. ATP + L-Leucine + tRNA(Leu) <=> AMP + Diphosphate + L-Leucyl-tRNA (R03657, EC 6.1.1.4). Catalysed by leucyl-tRNA synthetase: leuS (ACEVBK_14415).
L-Lysine => L-Lysyl-tRNA. ATP + L-Lysine + tRNA(Lys) <=> AMP + Diphosphate + L-Lysyl-tRNA (R03658, EC 6.1.1.6). Catalysed by lysyl-tRNA synthetase, class II: lysS (ACEVBK_02320).
L-Methionine => L-Methionyl-tRNA. ATP + L-Methionine + tRNA(Met) <=> AMP + Diphosphate + L-Methionyl-tRNA (R03659, EC 6.1.1.10). Catalysed by methionyl-tRNA synthetase: metG (ACEVBK_09465).
L-Methionyl-tRNA + 10-Formyltetrahydrofolate <=> Tetrahydrofolate + N-Formylmethionyl-tRNA (R03940, EC 2.1.2.9). Catalysed by methionyl-tRNA formyltransferase: fmt (ACEVBK_16485).
L-Phenylalanine => L-Phenylalanyl-tRNA(Phe). ATP + L-Phenylalanine + tRNA(Phe) <=> AMP + Diphosphate + L-Phenylalanyl-tRNA(Phe) (R03660, EC 6.1.1.20). Catalysed by phenylalanyl-tRNA synthetase alpha chain: pheS (ACEVBK_10345); phenylalanyl-tRNA synthetase beta chain: pheT (ACEVBK_10340).
L-Serine => L-Seryl-tRNA(Ser). ATP + L-Serine + tRNA(Ser) <=> AMP + Diphosphate + L-Seryl-tRNA(Ser) (R03662, EC 6.1.1.11). Catalysed by seryl-tRNA synthetase: serS (ACEVBK_06195).
L-Threonine => L-Threonyl-tRNA(Thr). ATP + L-Threonine + tRNA(Thr) <=> AMP + Diphosphate + L-Threonyl-tRNA(Thr) (R03663, EC 6.1.1.3). Catalysed by threonyl-tRNA synthetase: thrS (ACEVBK_10365).
L-Tryptophan => L-Tryptophanyl-tRNA(Trp). ATP + L-Tryptophan + tRNA(Trp) <=> AMP + Diphosphate + L-Tryptophanyl-tRNA(Trp) (R03664, EC 6.1.1.2). Catalysed by tryptophanyl-tRNA synthetase: trpS (ACEVBK_03920).
L-Valine => L-Valyl-tRNA(Val). ATP + L-Valine + tRNA(Val) <=> AMP + Diphosphate + L-Valyl-tRNA(Val) (R03665, EC 6.1.1.9). Catalysed by valyl-tRNA synthetase: ACEVBK_03240.
L-Aspartate => L-Aspartyl-tRNA(Asp). tRNA(Asp) + L-Aspartate + ATP <=> L-Aspartyl-tRNA(Asp) + Diphosphate + AMP (R05577, EC 6.1.1.12). Catalysed by aspartyl-tRNA synthetase: aspS (ACEVBK_13355).
L-Glutamate => L-Glutamyl-tRNA(Glu). tRNA(Glu) + L-Glutamate + ATP <=> L-Glutamyl-tRNA(Glu) + Diphosphate + AMP (R05578, EC 6.1.1.17). Catalysed by glutamyl-tRNA synthetase: gltX (ACEVBK_15425).
L-Serine => L-Seryl-tRNA(Sec). ATP + L-Serine + tRNA(Sec) <=> AMP + Diphosphate + L-Seryl-tRNA(Sec) (R08218, EC 6.1.1.11). Catalysed by seryl-tRNA synthetase: serS.
